Organism: Homo sapiens
Evidence: text mining, prediction, high-throughput screens or automatic expansion of pathway diagrams; not curated as such by hand

Text-mined or predicted regulation:
- EGF (Pro-epidermal growth factor) acts on [this gene product] [BEL-Large-Corpus; PMID 17081983]
- Transcription factors without a cited paper, each regulates transcription of [this gene product]: CEBPA, CTCF, E2F1, EGR1, ESR1, MITF, STAT1, TFAP2C [PAZAR, DoRothEA confidence D]; CUX1, HBP1, HNF4G, KLF5, MBD1, TGIF2, ZHX2 [ReMap, DoRothEA confidence D]; ESRRA [ENCODE-proximal]; HNF4A [ENCODE-proximal, PAZAR, DoRothEA confidence D]; MAZ [ARACNe-GTEx, ReMap, DoRothEA confidence C]
- Phosphorylation at Ser588 by EGF [BEL-Large-Corpus; PMID 17081983]

Target: TRIM47
Identifier: Q96LD4
Protein name: E3 ubiquitin-protein ligase TRIM47